EMBL GEMs Paenibacillus assamensis DSM 18201: Transport, extracellular
Organism: Paenibacillus assamensis DSM 18201
42 reactions and 24 genes.
The model file names no subsystems; reactions are grouped by the subsystem or pathway that their identifiers have in BiGG, VMH, KEGG or MetaCyc, so a group may be only a fragment of its pathway.

1. 4 aminobutyrate reversible transport in via proton symport (ABUTt2r)
   4-Aminobutanoate [extracellular space] + H+ [extracellular space] <-> 4-Aminobutanoate [cytosol] + H+ [cytosol]
   Genes: WP_028595370.1

2. Acetaldehyde reversible transport (ACALDt)
   Acetaldehyde [extracellular space] <-> Acetaldehyde [cytosol]
   Genes: none (spontaneous)

3. L alanine reversible transport via proton symport (ALAt2r)
   L-Alanine [extracellular space] + H+ [extracellular space] <-> L-Alanine [cytosol] + H+ [cytosol]
   Genes: WP_028594163.1

4. L arganine reversible transport via proton symport (ARGt2r)
   L-Arginine [extracellular space] + H+ [extracellular space] -> L-Arginine [cytosol] + H+ [cytosol]
   Genes: WP_028594879.1

5. Aspartate transport via proton symport (2 H) (ASPt2_2)
   L-Aspartate [extracellular space] + 2 H+ [extracellular space] -> L-Aspartate [cytosol] + 2 H+ [cytosol]
   Genes: WP_028595012.1

6. L-asparate transport via proton symport (3 H) (ASPt2_3)
   L-Aspartate [extracellular space] + 3 H+ [extracellular space] -> L-Aspartate [cytosol] + 3 H+ [cytosol]
   Genes: WP_028593918.1

7. Benzoate transport (diffusion) (BZt)
   Benzoate [extracellular space] <-> Benzoate [cytosol]
   Genes: none (spontaneous)

8. Lysine/Cadaverine antiporter (CADVt)
   1,5-Diaminopentane [cytosol] + H+ [extracellular space] + L-Lysine [extracellular space] -> H+ [cytosol] + L-Lysine [cytosol] + 1,5-Diaminopentane [extracellular space]

9. Choline transport via proton symport (CHLt2)
   Choline [extracellular space] + H+ [extracellular space] <-> Choline [cytosol] + H+ [cytosol]

10. CO2 transporter via diffusion (CO2t)
   CO2 [extracellular space] <-> CO2 [cytosol]
   Genes: none (spontaneous)

11. Deoxycytidine transport in via proton symport (DCYTt2)
   Deoxycytidine [extracellular space] + H+ [extracellular space] -> Deoxycytidine [cytosol] + H+ [cytosol]
   Genes: WP_028593187.1

12. Deoxyribose transport via ABC system (DRIBabc)
   ATP [cytosol] + H2O [cytosol] + Deoxyribose [extracellular space] -> ADP [cytosol] + H+ [cytosol] + Phosphate [cytosol] + Deoxyribose [cytosol]

13. Fumarate transport via proton symport (2 H) (FUMt2_2)
   Fumarate [extracellular space] + 2 H+ [extracellular space] -> Fumarate [cytosol] + 2 H+ [cytosol]
   Genes: WP_028595012.1

14. Fumarate transport via proton symport (3 H) (FUMt2_3)
   Fumarate [extracellular space] + 3 H+ [extracellular space] -> Fumarate [cytosol] + 3 H+ [cytosol]
   Genes: WP_028593918.1 or WP_028594850.1

15. D-glucose transport in via proton symport (GLCt2)
   D-Glucose [extracellular space] + H+ [extracellular space] -> D-Glucose [cytosol] + H+ [cytosol]
   Genes: WP_051217641.1

16. Glycolate transport via proton symport, reversible (GLYCLTt2r)
   Glycolate [extracellular space] + H+ [extracellular space] <-> Glycolate [cytosol] + H+ [cytosol]

17. Glycerol transport via channel (GLYCt)
   Glycerol [cytosol] <-> Glycerol [extracellular space]
   Genes: WP_028596433.1

18. Guanine reversible transport via proton symport (GUAt2r)
   Guanine [extracellular space] + H+ [extracellular space] -> Guanine [cytosol] + H+ [cytosol]
   Genes: WP_028593944.1 or WP_028595486.1

19. H2O transport via diffusion (H2Ot)
   H2O [extracellular space] <-> H2O [cytosol]
   Genes: none (spontaneous)

20. H2St
   Hydrogen sulfide [extracellular space] <-> Hydrogen sulfide [cytosol]
   Genes: none (spontaneous)

21. Hypoxanthine reversible transport via proton symport (HXANt2r)
   H+ [extracellular space] + Hypoxanthine [extracellular space] -> H+ [cytosol] + Hypoxanthine [cytosol]
   Genes: WP_028593944.1 or WP_028595486.1

22. Potassium reversible transport  via proton symport (Kt2r)
   H+ [extracellular space] + Potassium [extracellular space] -> H+ [cytosol] + Potassium [cytosol]
   Genes: WP_028593997.1 or WP_028595053.1 or (WP_028593997.1 and WP_028594076.1)

23. L lactate reversible transport via proton symport (L_LACt2r)
   H+ [extracellular space] + L-Lactate [extracellular space] <-> H+ [cytosol] + L-Lactate [cytosol]
   Genes: WP_028594605.1

24. L lysine reversible transport via proton symport (LYSt2r)
   H+ [extracellular space] + L-Lysine [extracellular space] -> H+ [cytosol] + L-Lysine [cytosol]
   Genes: WP_028593366.1

25. Malate transport via proton symport (2 H) (MALt2_2)
   2 H+ [extracellular space] + L-Malate [extracellular space] -> 2 H+ [cytosol] + L-Malate [cytosol]
   Genes: WP_028595012.1

26. Malate transport via proton symport (3 H) (MALt2_3)
   3 H+ [extracellular space] + L-Malate [extracellular space] -> 3 H+ [cytosol] + L-Malate [cytosol]
   Genes: WP_028593918.1

27. Melibiose transport in via symport (MELIBt2)
   H+ [extracellular space] + Melibiose [extracellular space] -> H+ [cytosol] + Melibiose [cytosol]

28. Sodium proton antiporter  HNA is 11 (NAt3_1)
   Sodium [cytosol] + H+ [extracellular space] -> H+ [cytosol] + Sodium [extracellular space]
   Genes: WP_028593414.1 or WP_051217559.1

29. Sodium proton antiporter (H:NA is 1.5) (NAt3_15)
   2 Sodium [cytosol] + 3 H+ [extracellular space] -> 3 H+ [cytosol] + 2 Sodium [extracellular space]
   Genes: WP_028593893.1

30. Ammonia reversible transport (NH4t)
   Ammonium [extracellular space] <-> Ammonium [cytosol]
   Genes: WP_084509412.1 (can also be spontaneous)

31. NMN permease (NMNP)
   NMN [extracellular space] -> NMN [cytosol]
   Genes: WP_028594284.1

32. NO transport (diffusion) (NOt)
   Nitric oxide [extracellular space] <-> Nitric oxide [cytosol]

33. O2 transport  diffusion (O2t)
   O2 [extracellular space] <-> O2 [cytosol]
   Genes: none (spontaneous)

34. Phosphate reversible transport via symport (PIt2r)
   H+ [extracellular space] + Phosphate [extracellular space] <-> H+ [cytosol] + Phosphate [cytosol]
   Genes: WP_028594826.1

35. Pantothenate reversible transport via proton symport (PNTOt2)
   H+ [extracellular space] + (R)-Pantothenate [extracellular space] <-> H+ [cytosol] + (R)-Pantothenate [cytosol]
   Genes: WP_028596147.1

36. L proline reversible transport via proton symport (PROt2r)
   H+ [extracellular space] + L-Proline [extracellular space] <-> H+ [cytosol] + L-Proline [cytosol]
   Genes: WP_028595370.1

37. Spermidine transport out via proton antiport (SPMDt3)
   Spermidine [cytosol] + H+ [extracellular space] -> H+ [cytosol] + Spermidine [extracellular space]
   Genes: WP_028593351.1

38. Succinate transport via proton symport (2 H) (SUCCt2_2)
   2 H+ [extracellular space] + Succinate [extracellular space] -> 2 H+ [cytosol] + Succinate [cytosol]
   Genes: WP_028595012.1

39. Succinate transport via proton symport (SUCCt2r)
   H+ [extracellular space] + Succinate [extracellular space] <-> H+ [cytosol] + Succinate [cytosol]
   Genes: WP_028595012.1

40. Succintate transport via proton symport (3 H) (SUCCt2_3)
   3 H+ [extracellular space] + Succinate [extracellular space] -> 3 H+ [cytosol] + Succinate [cytosol]
   Genes: WP_028593918.1

41. Urea transport via facilitate diffusion (UREAt)
   Urea [extracellular space] <-> Urea [cytosol]

42. Uridine transport in via proton symport (URIt2)
   H+ [extracellular space] + Uridine [extracellular space] -> H+ [cytosol] + Uridine [cytosol]
   Genes: WP_028593187.1